Taurine biosynthesis in Hyalella azteca

Class: Organosulfur biosynthesis. Proteins placed by automatic annotation (unreviewed entries).

Sub-pathway: hypotaurine from L-cysteine
Step 1 of 2: cysteine dioxygenase (EC 1.13.11.20). Genes: LOC108680784 (A0A8B7PI23)
  L-cysteine + O2 = 3-sulfino-L-alanine + H(+) [RHEA:20441]
